Organism: Halospina denitrificans. Proteins placed by automatic annotation (unreviewed entries).

Sub-pathway: 5-aminolevulinate from L-glutamyl-tRNA(Glu)
Step 1 of 2: glutamyl-tRNA reductase (EC 1.2.1.70). Genes: hemA (DES49_2431, A0A4R7JL17)
  (S)-4-amino-5-oxopentanoate + tRNA(Glu) + NADP(+) = L-glutamyl-tRNA(Glu) + NADPH + H(+) [RHEA:12344]
Step 2 of 2: glutamate-1-semialdehyde 2,1-aminomutase (EC 5.4.3.8). Genes: hemL (DES49_0722, A0A4R7K4P2)
  (S)-4-amino-5-oxopentanoate = 5-aminolevulinate [RHEA:14265]

Sub-pathway: coproporphyrinogen-III from 5-aminolevulinate
Step 1 of 4: porphobilinogen synthase (EC 4.2.1.24). Genes: DES49_2084 (A0A4V3EQ36)
  2 5-aminolevulinate = porphobilinogen + 2 H2O + H(+) [RHEA:24064]
Step 2 of 4: hydroxymethylbilane synthase (EC 2.5.1.61). Genes: hemC (DES49_0424, A0A4R7K0G3)
  4 porphobilinogen + H2O = hydroxymethylbilane + 4 NH4(+) [RHEA:13185]
Step 3 of 4: uroporphyrinogen-III synthase (EC 4.2.1.75). Genes: DES49_0423 (A0A4R7K0L7)
  hydroxymethylbilane = uroporphyrinogen III + H2O [RHEA:18965]
Step 4 of 4: uroporphyrinogen decarboxylase (EC 4.1.1.37). Genes: hemE (DES49_2999, A0A4R7JJ22)
  uroporphyrinogen III + 4 H(+) = coproporphyrinogen III + 4 CO2 [RHEA:19865]

Sub-pathway: protoporphyrinogen-IX from coproporphyrinogen-III (AdoMet route)
Step 1 of 1: coproporphyrinogen dehydrogenase (EC 1.3.98.3). Genes: DES49_2318 (A0A4R7JQD7)
  coproporphyrinogen III + 2 S-adenosyl-L-methionine = protoporphyrinogen IX + 2 5'-deoxyadenosine + 2 L-methionine + 2 CO2 [RHEA:15425]

Sub-pathway: protoporphyrinogen-IX from coproporphyrinogen-III (O2 route)
Step 1 of 1: coproporphyrinogen oxidase (EC 1.3.3.3). Genes: hemF (DES49_0193, A0A4R7K178)
  coproporphyrinogen III + O2 + 2 H(+) = protoporphyrinogen IX + 2 CO2 + 2 H2O [RHEA:18257]

Sub-pathway: protoporphyrin-IX from protoporphyrinogen-IX
Step 1 of 1. Genes: DES49_0725 (A0A4R7K198)
  protoporphyrinogen IX + 3 A = protoporphyrin IX + 3 AH2 [RHEA:62000]

Pathway: protoporphyrin-IX biosynthesis (porphyrin-containing compound metabolism) in Halospina denitrificans.
